# Protein modification > acetylation > NatB N-terminal acetylase complex > auxiliary component NAA25

Organism: Physcomitrium patens
Source: MapMan bin assignment (PLAZA 5.0)

Genes assigned to this bin (1):
- LOC112295438 (N-terminal acetyltransferase B complex auxiliary subunit NAA25)

Identifier: 18.2.2.2
Parent bin: Protein modification > acetylation > NatB N-terminal acetylase complex
